# Tetracycline biosynthesis - Streptomyces argyrophylli
KEGG pathway sarg00253
Organism: Streptomyces argyrophylli (Prokaryotes > Bacteria > Actinomycetota > Streptomyces)
Derived from the reference map by orthology, which does not show that the pathway is active here.
Class: Metabolism > Metabolism of terpenoids and polyketides

[Reactions]
Pretetramid => 6-Methylpretetramide. S-Adenosyl-L-methionine + Pretetramid <=> S-Adenosyl-L-homocysteine + 6-Methylpretetramide (R09189, EC 2.1.1.-). Catalysed by C-methyltransferase: HKX69_17085, HKX69_24965.
Malonyl-CoA + Malonamoyl-[acyl-carrier protein] => 18-Carbamoyl-3,5,7,9,11,13,15,17-octaoxooctadecanoyl-[acp]. Malonamoyl-[acyl-carrier protein] + 8 Malonyl-CoA <=> 18-Carbamoyl-3,5,7,9,11,13,15,17-octaoxooctadecanoyl-[acp] + 8 CO2 + 8 CoA (R11516, EC 2.3.1.260). Catalysed by minimal PKS ketosynthase (KS/KS alpha): HKX69_34105; minimal PKS chain-length factor (CLF/KS beta): HKX69_34110; minimal PKS acyl carrier protein: HKX69_34115.
18-Carbamoyl-3,5,7,9,11,13,15,17-octaoxooctadecanoyl-[acp] => C-9 Reduced nonaketamide. 18-Carbamoyl-3,5,7,9,11,13,15,17-octaoxooctadecanoyl-[acp] + NADPH + H+ <=> C-9 Reduced nonaketamide + NADP+ (R06642, EC 1.1.1.-). Catalysed by ketoreductase: fabG (HKX69_34120).
